# Betalain biosynthesis - Pistacia vera (pistachio)
KEGG pathway pvy00965
Organism: Pistacia vera (pistachio) (Eukaryotes > Plants > Eudicots > Sumac family)
Projected from a reference pathway through KEGG orthologs, so not all of it need apply to this organism.
Class: Metabolism > Biosynthesis of other secondary metabolites

Reactions:
  3,4-Dihydroxy-L-phenylalanine => 4,5-seco-Dopa. 3,4-Dihydroxy-L-phenylalanine + Oxygen <=> 4,5-seco-Dopa (R08836, EC 1.13.11.-). Catalysed by 4,5-DOPA dioxygenase extradiol: 116118140, 116127345.
  3,4-Dihydroxy-L-phenylalanine => Dopamine. 3,4-Dihydroxy-L-phenylalanine <=> Dopamine + CO2 (R02080, EC 4.1.1.28). Catalysed by aromatic-L-amino-acid/L-tryptophan decarboxylase: 116108066, 116121079, 116129050, 116136764, 116143682, 116144606, 116144741.
